Lipid A biosynthesis in Campylobacter jejuni sub jejuni NCTC 11168 ATCC 700819

Genome GCF_000009085.1 (Campylobacterota); 9 of 9 orthologous groups present.

- LpxA, Acyl-[acyl carrier protein]--UDP-N-acetylglucosamine O-acyltransferase (COG1043; EC 2.3.1.129): Cj0274 (YP_002343716.1, 263 aa)
  a (3R)-hydroxyacyl-[ACP] + UDP-N-acetyl-alpha-D-glucosamine = a UDP-3-O-[(3R)-3-hydroxyacyl]-N-acetyl-alpha-D-glucosamine + holo-[ACP]
- LpxC, UDP-3-O-acyl-N-acetylglucosamine deacetylase (COG0774; EC 3.5.1.108): Cj0132 (YP_002343592.1, 294 aa)
  a UDP-3-O-[(3R)-3-hydroxyacyl]-N-acetyl-alpha-D-glucosamine + H2O = a UDP-3-O-[(3R)-3-hydroxyacyl]-alpha-D-glucosamine + acetate
- LpxD, UDP-3-O-[3-hydroxymyristoyl] glucosamine N-acyltransferase (COG1044; EC 2.3.1.191): Cj0576 (YP_002344006.1, 321 aa)
  a UDP-3-O-[(3R)-3-hydroxyacyl]-alpha-D-glucosamine + a (3R)-hydroxyacyl-[ACP] = a UDP-2-N,3-O-bis[(3R)-3-hydroxyacyl]-alpha-D-glucosamine + holo-[ACP] + H(+)
- LpxB, Lipid A disaccharide synthetase (COG0763; EC 2.4.1.182): Cj0288c (YP_002343729.1, 364 aa)
  a lipid X + a UDP-2-N,3-O-bis[(3R)-3-hydroxyacyl]-alpha-D-glucosamine = a lipid A disaccharide + UDP + H(+)
- LpxK, Tetraacyldisaccharide-1-P 4'-kinase (Lipid A 4'-kinase) (COG1663; EC 2.7.1.130): Cj0811 (YP_002344218.1, 308 aa)
  a lipid A disaccharide + ATP = a lipid IVA + ADP + H(+)
- KdsA, 3-deoxy-D-manno-octulosonic acid (KDO) 8-phosphate synthase (COG2877; EC 2.5.1.55): Cj0384c (YP_002343821.1, 271 aa)
  D-arabinose 5-phosphate + phosphoenolpyruvate + H2O = 3-deoxy-alpha-D-manno-2-octulosonate-8-phosphate + phosphate
- KdsB, CMP-2-keto-3-deoxyoctulosonic acid synthetase (COG1212; EC 2.7.7.38): Cj0813 (YP_002344220.1, 239 aa)
  3-deoxy-alpha-D-manno-oct-2-ulosonate + CTP = CMP-3-deoxy-beta-D-manno-octulosonate + diphosphate
- KdtA, 3-deoxy-D-manno-octulosonic-acid transferase (COG1519; EC 2.4.99.12;EC 2.4.99.13): Cj0707 (YP_002344125.1, 385 aa)
  a lipid IVA + CMP-3-deoxy-beta-D-manno-octulosonate = an alpha-Kdo-(2->6)-lipid IVA + CMP + H(+); an alpha-Kdo-(2->6)-lipid IVA + CMP-3-deoxy-beta-D-manno-octulosonate = an alpha-Kdo-(2->4)-alpha-Kdo-(2->6)-lipid IVA + CMP + H(+)
- LpxP, Palmitoleoyl-ACP: Kdo2-lipid-IV acyltransferase (COG1560; EC 2.3.1.242): Cj1134 (YP_002344527.1, 295 aa)
  (9Z)-hexadecenoyl-[ACP] + alpha-Kdo-(2->4)-alpha-Kdo-(2->6)-lipid IVA (E. coli) = (9Z)-hexadecenoyl-(Kdo)2-lipid IVA (E. coli) + holo-[ACP]
